GMP biosynthesis in Caballeronia humi

Class: Purine metabolism. Proteins placed by automatic annotation (unreviewed entries).

Sub-pathway: GMP from XMP (L-Gln route)
Step 1 of 1: GMP synthase (glutamine-hydrolyzing) (EC 6.3.5.2). Genes: guaA (AWB65_01136, A0A158FPJ8)
  XMP + L-glutamine + ATP + H2O = GMP + L-glutamate + AMP + diphosphate + 2 H(+) [RHEA:11680]
